Organism: Setaria viridis
Source: MapMan bin assignment (PLAZA 5.0)

Genes assigned to this bin (1):
- LOC117836186 (exosome complex exonuclease RRP46 homolog)

MapMan bin: RNA processing > RNA surveillance > exosome complex > EXO9 core complex > component RRP46
Identifier: 16.4.1.1.6
Parent bin: RNA processing > RNA surveillance > exosome complex > EXO9 core complex
